Glycine biosynthesis I

Organism: Camelina sativa
Source: Plant Reactome R-CST-1119311; GO: glycine biosynthetic process (GO:0006545)

Inferred computationally, by protein orthology, from the curated rice pathway; names of forms and residue numbers follow that pathway's proteins.

Parent pathway: Amino acid biosynthesis

Steps:

Reaction 1: Glycine hydroxymethyltransferase
Inputs: L-Ser + THF
Outputs: 5,10-methylene-THF + Gly + H2O
Location: cytosol
Enzyme or catalyst: Homologues of SHMT [mitochondrial matrix], glycine hydroxymethyltransferase activity (EC 2.1.2.1)
Where:
  L-Ser = L-serine zwitterion
  THF = (6S)-5,6,7,8-tetrahydrofolate(2-)
  5,10-methylene-THF = (6R)-5,10-methylenetetrahydrofolic acid
  Gly = glycine zwitterion
  Homologues of SHMT = any of LOC104776320, LOC104777500, LOC104756546, Csa14g027240, LOC104742090, LOC104787288
Follows, from another pathway: dihydrofolate reductase (in Tetrahydrofolate biosynthesis I)
Leads on, in another pathway, to: folylpolyglutamate synthetase (in Folate polyglutamylation I); Formate--tetrahydrofolate ligase (in Folate polyglutamylation I); a 5,10-methylene-tetrahydrofolate+L-glutamate+ATP->a 5,10-methylene-tetrahydrofolate+phosphate+ADP (in Folate polyglutamylation I)

Members (6): Csa14g027240, LOC104742090, LOC104756546, LOC104776320, LOC104777500, LOC104787288